# Valine, leucine and isoleucine degradation - Pseudooceanicola spongiae
KEGG pathway pshq00280
Organism: Pseudooceanicola spongiae (Prokaryotes > Bacteria > Alphaproteobacteria > Pseudooceanicola)
Projected from a reference pathway through KEGG orthologs, so not all of it need apply to this organism.
Class: Metabolism > Amino acid metabolism

## Propanoyl-CoA metabolism, propanoyl-CoA => succinyl-CoA (module M00741, complete in this genome)
1. Propanoyl-CoA => (S)-Methylmalonyl-CoA. ATP + Propanoyl-CoA + HCO3- <=> ADP + Orthophosphate + (S)-Methylmalonyl-CoA (R01859, EC 6.4.1.3). Catalysed by propionyl-CoA carboxylase alpha subunit: F3W81_11920; propionyl-CoA carboxylase beta subunit: F3W81_11940.
2. (S)-Methylmalonyl-CoA <=> (R)-Methylmalonyl-CoA. (R)-Methylmalonyl-CoA <=> (S)-Methylmalonyl-CoA (R02765, EC 5.1.99.1). Catalysed by methylmalonyl-CoA/ethylmalonyl-CoA epimerase: mce (F3W81_18150).
3. (R)-Methylmalonyl-CoA <=> Succinyl-CoA (R00833, EC 5.4.99.2). Catalysed by methylmalonyl-CoA mutase: scpA (F3W81_11915).

## Leucine degradation, leucine => acetoacetate + acetyl-CoA (module M00036, partly present)
1. L-Leucine <=> 4-Methyl-2-oxopentanoate. L-Leucine + 2-Oxoglutarate <=> 4-Methyl-2-oxopentanoate + L-Glutamate (R01090, EC 2.6.1.42). Catalysed by branched-chain amino acid aminotransferase: F3W81_10700, F3W81_11425, F3W81_15775.
2. 4-Methyl-2-oxopentanoate + Enzyme N6-(lipoyl)lysine => [Dihydrolipoyllysine-residue (2-methylpropanoyl)transferase] S-(3-methylbutanoyl)dihydrolipoyllysine. Reaction R07601 then R07602. No gene is listed for this step.
3. [Dihydrolipoyllysine-residue (2-methylpropanoyl)transferase] S-(3-methylbutanoyl)dihydrolipoyllysine => 3-Methylbutanoyl-CoA + Enzyme N6-(dihydrolipoyl)lysine. Reaction R04097. No gene is listed for this step.
4. Enzyme N6-(dihydrolipoyl)lysine => Enzyme N6-(lipoyl)lysine. Enzyme N6-(dihydrolipoyl)lysine + NAD+ <=> Enzyme N6-(lipoyl)lysine + NADH + H+ (R07618, EC 1.8.1.4). Catalysed by dihydrolipoyl dehydrogenase: lpdA (F3W81_02700), lpdA (F3W81_20220).
5. From the product of step 3: 3-Methylbutanoyl-CoA => 3-Methylcrotonyl-CoA. 3-Methylbutanoyl-CoA + FAD <=> 3-Methylcrotonyl-CoA + FADH2 (R04095, EC 1.3.8.4, 1.3.8.7). Catalysed by acyl-CoA dehydrogenase: F3W81_13465, F3W81_18775; isovaleryl-CoA dehydrogenase: F3W81_07375.
6. 3-Methylcrotonyl-CoA => 3-Methylglutaconyl-CoA. ATP + 3-Methylcrotonyl-CoA + HCO3- <=> ADP + Orthophosphate + 3-Methylglutaconyl-CoA (R04138, EC 6.4.1.4). Catalysed by 3-methylcrotonyl-CoA carboxylase alpha subunit: F3W81_07350; 3-methylcrotonyl-CoA carboxylase beta subunit: F3W81_07360.
7. 3-Methylglutaconyl-CoA <=> (S)-3-Hydroxy-3-methylglutaryl-CoA. (S)-3-Hydroxy-3-methylglutaryl-CoA <=> 3-Methylglutaconyl-CoA + H2O (R02085, EC 4.2.1.18). Catalysed by methylglutaconyl-CoA hydratase: F3W81_07335.
8. (S)-3-Hydroxy-3-methylglutaryl-CoA => Acetoacetate. (S)-3-Hydroxy-3-methylglutaryl-CoA <=> Acetyl-CoA + Acetoacetate (R01360, EC 4.1.3.4). Catalysed by hydroxymethylglutaryl-CoA lyase: F3W81_02300, F3W81_04480, F3W81_07340.

## Further reactions
- (S)-2-Methylbutanoyl-CoA => 2-Methylbut-2-enoyl-CoA. (S)-2-Methylbutanoyl-CoA + Acceptor <=> 2-Methylbut-2-enoyl-CoA + Reduced acceptor (R03172, EC 1.3.8.7). Catalysed by acyl-CoA dehydrogenase: F3W81_13465, F3W81_18775.
- 2-Methylbut-2-enoyl-CoA => (2S,3S)-3-Hydroxy-2-methylbutanoyl-CoA. (2S,3S)-3-Hydroxy-2-methylbutanoyl-CoA <=> 2-Methylbut-2-enoyl-CoA + H2O (R04204, EC 4.2.1.17). Catalysed by 3-hydroxyacyl-CoA dehydrogenase / enoyl-CoA hydratase / 3-hydroxybutyryl-CoA epimerase: F3W81_00790.
- (2S,3S)-3-Hydroxy-2-methylbutanoyl-CoA <=> 2-Methylacetoacetyl-CoA. (2S,3S)-3-Hydroxy-2-methylbutanoyl-CoA + NAD+ <=> 2-Methylacetoacetyl-CoA + NADH + H+ (R04203, EC 1.1.1.35). Catalysed by 3-hydroxyacyl-CoA dehydrogenase / enoyl-CoA hydratase / 3-hydroxybutyryl-CoA epimerase: F3W81_00790.
- Acetyl-CoA <=> Acetoacetyl-CoA. 2 Acetyl-CoA <=> CoA + Acetoacetyl-CoA (R00238, EC 2.3.1.9). Catalysed by acetyl-CoA C-acetyltransferase: F3W81_00800, F3W81_13555, F3W81_15925, F3W81_16165, F3W81_20140.
- 2-Methylpropanoyl-CoA => 2-Methylprop-2-enoyl-CoA. 2-Methylpropanoyl-CoA + Acceptor <=> 2-Methylprop-2-enoyl-CoA + Reduced acceptor (R02661, EC 1.3.8.7). Catalysed by acyl-CoA dehydrogenase: F3W81_13465, F3W81_18775.
- 2-Methylprop-2-enoyl-CoA => (S)-3-Hydroxyisobutyryl-CoA. 2-Methylprop-2-enoyl-CoA + H2O <=> (S)-3-Hydroxyisobutyryl-CoA (R04224, EC 4.2.1.17). Catalysed by 3-hydroxyacyl-CoA dehydrogenase / enoyl-CoA hydratase / 3-hydroxybutyryl-CoA epimerase: F3W81_00790.
- (S)-3-Hydroxyisobutyrate <=> (S)-Methylmalonate semialdehyde. (S)-3-Hydroxyisobutyrate + NAD+ <=> (S)-Methylmalonate semialdehyde + NADH + H+ (R05066, EC 1.1.1.31). Catalysed by 3-hydroxyisobutyrate dehydrogenase: F3W81_04950.
- (S)-Methylmalonate semialdehyde => Methylmalonate. (S)-Methylmalonate semialdehyde + NAD+ + H2O <=> Methylmalonate + NADH + H+ (R03869, EC 1.2.1.3). Catalysed by aldehyde dehydrogenase (NAD+): F3W81_11150, F3W81_13415, F3W81_15880, F3W81_16195, F3W81_18745.
- Methylmalonate => (R)-Methylmalonyl-CoA. Methylmalonate + CoA + ATP <=> (R)-Methylmalonyl-CoA + AMP + Diphosphate (R03383, EC 6.2.1.-). Catalysed by malonyl-CoA/methylmalonyl-CoA synthetase: F3W81_15715.
- 3-Methylcrotonyl-CoA <=> 3-Hydroxyisovaleryl-CoA. 3-Hydroxyisovaleryl-CoA <=> 3-Methylcrotonyl-CoA + H2O (R04137, EC 4.2.1.17). Catalysed by 3-hydroxyacyl-CoA dehydrogenase / enoyl-CoA hydratase / 3-hydroxybutyryl-CoA epimerase: F3W81_00790.
- Acetoacetate <=> Acetoacetyl-CoA. Succinyl-CoA + Acetoacetate <=> Succinate + Acetoacetyl-CoA (R00410, EC 2.8.3.5). Catalysed by 3-oxoacid CoA-transferase subunit A: F3W81_10295; 3-oxoacid CoA-transferase subunit B: F3W81_10300.
- L-Valine <=> 3-Methyl-2-oxobutanoic acid. L-Valine + 2-Oxoglutarate <=> 3-Methyl-2-oxobutanoic acid + L-Glutamate (R01214, EC 2.6.1.42). Catalysed by branched-chain amino acid aminotransferase: F3W81_10700, F3W81_11425, F3W81_15775.
- 2-Methyl-3-oxopropanoate => Propanoyl-CoA. 2-Methyl-3-oxopropanoate + CoA + NAD+ <=> Propanoyl-CoA + CO2 + NADH + H+ (R00922, EC 1.2.1.27). Catalysed by malonate-semialdehyde dehydrogenase (acetylating) / methylmalonate-semialdehyde dehydrogenase: mmsA (F3W81_02745).
- L-Isoleucine <=> (S)-3-Methyl-2-oxopentanoic acid. L-Isoleucine + 2-Oxoglutarate <=> (S)-3-Methyl-2-oxopentanoic acid + L-Glutamate (R02199, EC 2.6.1.42). Catalysed by branched-chain amino acid aminotransferase: F3W81_10700, F3W81_11425, F3W81_15775.

## Modules complete in this genome
- Propanoyl-CoA metabolism, propanoyl-CoA => succinyl-CoA (M00741)
